MapMan bin: RNA processing > pre-mRNA splicing > spliceosome assembly and disassembly > RNA helicase activities > RNA helicase (Prp16)
Species: Cucumis sativus L.
Database: MapMan bin assignment (PLAZA 5.0)
Identifier: 16.2.7.1.6
Parent bin: RNA processing > pre-mRNA splicing > spliceosome assembly and disassembly > RNA helicase activities

Genes assigned to this bin (1):
- CsaV3_7G027360
